Organism: Cannabis sativa subsp. indica

Inferred computationally, by protein orthology, from the curated rice pathway; names of forms and residue numbers follow that pathway's proteins.

Steps, following the curated links (steps without a link are placed after those that make their inputs):

(1) 18:1-16:1-MGDG->18:2-16:1-MGDG
Inputs: 18:1-16:1-MGDG
Outputs: 18:2-16:1-MGDG
Takes place in: cytosol
Enzyme or catalyst: Omega-6-fatty acid desaturase, omega-6 fatty acid desaturase activity
Where:
  Omega-6-fatty acid desaturase = any of Homologues of fatty acid desaturase (LOC_OS07G23410.1), PK13839.1
  Homologues of fatty acid desaturase (LOC_OS07G23410.1) = any of PK17279.1, PK21191.1, PK11491.1, PK02105.1, PK15027.1, PK04351.1
Leads to: step 2

(2) 18:2-16:1-MGDG->18:3-16:1-MGDG
Inputs: 18:2-16:1-MGDG
Outputs: 18:3-16:1-MGDG
Takes place in: cytosol
Enzyme or catalyst: Homologues of omega-3 fatty acid desaturase (LOC_OS07G49310.1), omega-3 fatty acid desaturase activity (EC 1.14.99)
Where:
  Homologues of omega-3 fatty acid desaturase (LOC_OS07G49310.1) = any of PK11284.1, PK07483.1, PK17716.1
Leads to: step 3

(3) 18:3-16:1-MGDG->18:3-16:2-MGDG
Inputs: 18:3-16:1-MGDG
Outputs: 18:3-16:2-MGDG
Takes place in: cytosol
Enzyme or catalyst: Omega-6-fatty acid desaturase, omega-6 fatty acid desaturase activity
Leads to: step 8

(4) 18:2-16:1-MGDG->18:2-16:2-MGDG
Inputs: 18:2-16:1-MGDG
Outputs: 18:2-16:2-MGDG
Takes place in: cytosol
Enzyme or catalyst: Omega-6-fatty acid desaturase, omega-6 fatty acid desaturase activity
Leads to: step 9

(5) 18:1-16:1-MGDG->18:1-16:2-MGDG
Inputs: 18:1-16:1-MGDG
Outputs: 18:1-16:2-MGDG
Takes place in: cytosol
Enzyme or catalyst: Omega-6-fatty acid desaturase, omega-6 fatty acid desaturase activity
Leads to: step 10, step 6

(6) 18:1-16:2-MGDG->18:2-16:2-MGDG
Inputs: 18:1-16:2-MGDG
Outputs: 18:2-16:2-MGDG
Takes place in: cytosol
Enzyme or catalyst: Omega-6-fatty acid desaturase, omega-6 fatty acid desaturase activity
Leads to: step 9, step 7

(7) 18:2-16:2-MGDG->18:3-16:2-MGDG
Inputs: 18:2-16:2-MGDG
Outputs: 18:3-16:2-MGDG
Takes place in: cytosol
Enzyme or catalyst: Homologues of omega-3 fatty acid desaturase (LOC_OS07G49310.1), omega-3 fatty acid desaturase activity (EC 1.14.99)
Leads to: step 8

(8) 18:3-16:2-MGDG->18:3-16:3-MGDG
Inputs: 18:3-16:2-MGDG
Outputs: 18:3-16:3-MGDG
Takes place in: cytosol
Enzyme or catalyst: Homologues of omega-3 fatty acid desaturase (LOC_OS07G49310.1), omega-3 fatty acid desaturase activity (EC 1.14.99)

(9) 18:2-16:2-MGDG->18:2-16:3-MGDG
Inputs: 18:2-16:2-MGDG
Outputs: 18:2-16:3-MGDG
Takes place in: cytosol
Enzyme or catalyst: Homologues of omega-3 fatty acid desaturase (LOC_OS07G49310.1), omega-3 fatty acid desaturase activity (EC 1.14.99)
Leads to: step 12

(10) 18:1-16:2-MGDG->18:1-16:3-MGDG
Inputs: 18:1-16:2-MGDG
Outputs: 18:1-16:3-MGDG
Takes place in: cytosol
Enzyme or catalyst: Homologues of omega-3 fatty acid desaturase (LOC_OS07G49310.1), omega-3 fatty acid desaturase activity (EC 1.14.99)
Leads to: step 11

(11) 18:1-16:3-MGDG->18:2-16:3-MGDG
Inputs: 18:1-16:3-MGDG
Outputs: 18:2-16:3-MGDG
Takes place in: cytosol
Enzyme or catalyst: Omega-6-fatty acid desaturase, omega-6 fatty acid desaturase activity
Leads to: step 12

(12) 18:2-16:3-MGDG->18:3-16:3-MGDG
Inputs: 18:2-16:3-MGDG
Outputs: 18:3-16:3-MGDG
Takes place in: cytosol
Enzyme or catalyst: Homologues of omega-3 fatty acid desaturase (LOC_OS07G49310.1), omega-3 fatty acid desaturase activity (EC 1.14.99)

(13) 18:1-16:0-MGDG->18:2-16:0-MGDG
Inputs: 18:1-16:0-MGDG
Outputs: 18:2-16:0-MGDG
Takes place in: cytosol
Enzyme or catalyst: Omega-6-fatty acid desaturase, omega-6 fatty acid desaturase activity
Leads to: step 14

(14) 18:2-16:0-MGDG->18:3-16:0-MGDG
Inputs: 18:2-16:0-MGDG
Outputs: 18:3-16:0-MGDG
Takes place in: cytosol
Enzyme or catalyst: Homologues of omega-3 fatty acid desaturase (LOC_OS07G49310.1), omega-3 fatty acid desaturase activity (EC 1.14.99)

(15) 18:2-18:2-DGDG->18:3-18:2-DGDG
Inputs: 18:2-18:2-DGDG
Outputs: 18:3-18:2-DGDG
Takes place in: cytosol
Enzyme or catalyst: Homologues of omega-3 fatty acid desaturase (LOC_OS07G49310.1), omega-3 fatty acid desaturase activity (EC 1.14.99)
Leads to: step 16

(16) 18:3-18:2-DGDG->18:3-18:3-DGDG
Inputs: 18:3-18:2-DGDG
Outputs: 18:3-18:3-DGDG
Takes place in: cytosol
Enzyme or catalyst: Homologues of omega-3 fatty acid desaturase (LOC_OS07G49310.1), omega-3 fatty acid desaturase activity (EC 1.14.99)

(17) 18:2-18:2-DGDG->18:2-18:3-DGDG
Inputs: 18:2-18:2-DGDG
Outputs: 18:2-18:3-DGDG
Takes place in: cytosol
Enzyme or catalyst: Homologues of omega-3 fatty acid desaturase (LOC_OS07G49310.1), omega-3 fatty acid desaturase activity (EC 1.14.99)
Leads to: step 18

(18) 18:2-18:3-DGDG->18:3-18:3-DGDG
Inputs: 18:2-18:3-DGDG
Outputs: 18:3-18:3-DGDG
Takes place in: cytosol
Enzyme or catalyst: Homologues of omega-3 fatty acid desaturase (LOC_OS07G49310.1), omega-3 fatty acid desaturase activity (EC 1.14.99)

(19) 18:1-16:0-DGDG->18:2-16:0-DGDG
Inputs: 18:1-16:0-DGDG
Outputs: 18:2-16:0-DGDG
Takes place in: cytosol
Enzyme or catalyst: Omega-6-fatty acid desaturase, omega-6 fatty acid desaturase activity
Leads to: step 20

(20) 18:2-16:0-DGDG->18:3-16:0-DGDG
Inputs: 18:2-16:0-DGDG
Outputs: 18:3-16:0-DGDG
Takes place in: cytosol
Enzyme or catalyst: Homologues of omega-3 fatty acid desaturase (LOC_OS07G49310.1), omega-3 fatty acid desaturase activity (EC 1.14.99)

(21) 18:2-18:2-MGDG->18:2-18:3-MGDG
Inputs: 18:2-18:2-MGDG
Outputs: 18:2-18:3-MGDG
Takes place in: cytosol
Enzyme or catalyst: Homologues of omega-3 fatty acid desaturase (LOC_OS07G49310.1), omega-3 fatty acid desaturase activity (EC 1.14.99)
Leads to: step 22

(22) 18:2-18:3-MGDG->18:3-18:3-MGDG
Inputs: 18:2-18:3-MGDG
Outputs: 18:3-18:3-MGDG
Takes place in: cytosol
Enzyme or catalyst: Homologues of omega-3 fatty acid desaturase (LOC_OS07G49310.1), omega-3 fatty acid desaturase activity (EC 1.14.99)

(23) 18:2-18:2-MGDG->18:3-18:2-MGDG
Inputs: 18:2-18:2-MGDG
Outputs: 18:3-18:2-MGDG
Takes place in: cytosol
Enzyme or catalyst: Homologues of omega-3 fatty acid desaturase (LOC_OS07G49310.1), omega-3 fatty acid desaturase activity (EC 1.14.99)
Leads to: step 24

(24) 18:3-18:2-MGDG->18:3-18:3-MGDG
Inputs: 18:3-18:2-MGDG
Outputs: 18:3-18:3-MGDG
Takes place in: cytosol
Enzyme or catalyst: Homologues of omega-3 fatty acid desaturase (LOC_OS07G49310.1), omega-3 fatty acid desaturase activity (EC 1.14.99)

(25) 16:0-18:2-DGDG->16:0-18:3-DGDG
Inputs: 16:0-18:2-DGDG
Outputs: 16:0-18:3-DGDG
Takes place in: cytosol
Enzyme or catalyst: Homologues of omega-3 fatty acid desaturase (LOC_OS07G49310.1), omega-3 fatty acid desaturase activity (EC 1.14.99)

Members (10): PK02105.1, PK04351.1, PK07483.1, PK11284.1, PK11491.1, PK13839.1, PK15027.1, PK17279.1, PK17716.1, PK21191.1

Name of the pathway: Glycolipid desaturation
Plant Reactome R-CSK-1119300

Part of: Fatty acid and lipid metabolism